A KEGG organism pathway
Organism: Microplitis demolitor (Eukaryotes > Animals > Insects > Hymenoptera)
Derived from the reference map by orthology, which does not show that the pathway is active here.

[Reactions]
5'-Deoxy-5-fluorocytidine => Doxifluridine (JP19/INN). 5'-Deoxy-5-fluorocytidine + H2O <=> 5'-Deoxy-5-fluorouridine + Ammonia (R08221, EC 3.5.4.5). Catalysed by cytidine deaminase: 103576486.
Fluorouracil (JP19/USP/INN) => 5,6-Dihydro-5-fluorouracil. 5-FU + NADPH + H+ <=> 5,6-Dihydro-5-fluorouracil + NADP+ (R08226, EC 1.3.1.2). Catalysed by dihydropyrimidine dehydrogenase (NADP+): su(r) (103573726).
5,6-Dihydro-5-fluorouracil => alpha-Fluoro-beta-ureidopropionic acid. 5,6-Dihydro-5-fluorouracil + H2O <=> alpha-Fluoro-beta-ureidopropionic acid (R08227, EC 3.5.2.2). Catalysed by dihydropyrimidinase: CRMP (103569440).
alpha-Fluoro-beta-ureidopropionic acid => alpha-Fluoro-beta-alanine. alpha-Fluoro-beta-ureidopropionic acid + H2O <=> alpha-Fluoro-beta-alanine + CO2 + Ammonia (R08228, EC 3.5.1.6). Catalysed by beta-ureidopropionase: pyd3 (103580288).
Fluorouracil (JP19/USP/INN) <=> 5-Fluorouridine. 5-FU + alpha-D-Ribose 1-phosphate <=> 5-Fluorouridine + Orthophosphate (R08229, EC 2.4.2.3). Catalysed by uridine phosphorylase: 103579691.
5-Fluorouridine => 5-Fluorouridine monophosphate. 5-Fluorouridine + ATP <=> 5-Fluorouridine monophosphate + ADP (R08232, EC 2.7.1.48). Catalysed by uridine kinase: Uck (103577818), l(2)k01209 (103578157).
5-Fluorouridine monophosphate => 5-Fluorouridine diphosphate. ATP + 5-Fluorouridine monophosphate <=> ADP + 5-Fluorouridine diphosphate (R11891, EC 2.7.4.14). Catalysed by UMP-CMP kinase: Dak1 (103571784).
5-Fluorouridine diphosphate => 5-Fluorodeoxyuridine diphosphate. 5-Fluorodeoxyuridine diphosphate + Thioredoxin disulfide + H2O <=> 5-Fluorouridine diphosphate + Thioredoxin (R11893, EC 1.17.4.1). Catalysed by ribonucleoside-diphosphate reductase subunit M1: 103573895, 103574941, 106693104; ribonucleoside-diphosphate reductase subunit M2: RnrS (103579621).
5-Fluorodeoxyuridine diphosphate => 5-Fluorodeoxyuridine triphosphate. ATP + 5-Fluorodeoxyuridine diphosphate <=> ADP + 5-Fluorodeoxyuridine triphosphate (R11895, EC 2.7.4.6). Catalysed by nucleoside-diphosphate kinase: nmdyn-D7 (103569259), nmdyn-D6 (103570922), awd (103572799).
5-Fluorodeoxyuridine triphosphate => 5-Fluorodeoxyuridine monophosphate. 5-Fluorodeoxyuridine triphosphate + H2O <=> 5-Fluorodeoxyuridine monophosphate + Diphosphate (R11896, EC 3.6.1.23). Catalysed by dUTP diphosphatase: 103578703.
5-Fluorodeoxyuridine monophosphate => 5-Fluorodeoxyuridine diphosphate. ATP + 5-Fluorodeoxyuridine monophosphate <=> ADP + 5-Fluorodeoxyuridine diphosphate (R11892, EC 2.7.4.14). Catalysed by UMP-CMP kinase: Dak1.
5-Fluorouridine diphosphate => 5-Fluorouridine triphosphate. ATP + 5-Fluorouridine diphosphate <=> ADP + 5-Fluorouridine triphosphate (R11894, EC 2.7.4.6). Catalysed by nucleoside-diphosphate kinase: nmdyn-D7, nmdyn-D6, awd.
Fluorouracil (JP19/USP/INN) => 5-Fluorouridine monophosphate. 5-FU + 5-Phospho-alpha-D-ribose 1-diphosphate <=> 5-Fluorouridine monophosphate + Diphosphate (R08231, EC 2.4.2.10). Catalysed by uridine monophosphate synthetase: r-l (103568863).
Mercaptopurine (INN) => 6-Thiourate. 6-Mercaptopurine + 2 H2O + 2 Oxygen <=> 6-Thiourate + 2 Hydrogen peroxide (R08235, EC 1.17.3.2). Catalysed by xanthine dehydrogenase/oxidase: 103568824, ry (103577717).
6-Thioinosine-5'-monophosphate => 6-Thioxanthine 5'-monophosphate. 6-Thioinosine-5'-monophosphate + NAD+ + H2O <=> 6-Thioxanthine 5'-monophosphate + NADH + H+ (R08240, EC 1.1.1.205). Catalysed by IMP dehydrogenase: ras (103577125).
6-Thioxanthine 5'-monophosphate => 6-Thioguanosine monophosphate. 6-Thioxanthine 5'-monophosphate + ATP + L-Glutamine + H2O <=> 6-Thioguanosine monophosphate + AMP + Diphosphate + L-Glutamate (R08244, EC 6.3.5.2). Catalysed by GMP synthase (glutamine-hydrolysing): bur (103569828).
6-Mercaptopurine ribonucleoside triphosphate => 6-Thioinosine-5'-monophosphate. 6-Mercaptopurine ribonucleoside triphosphate + H2O <=> 6-Thioinosine-5'-monophosphate + Diphosphate (R08243, EC 3.6.1.66). Catalysed by XTP/dITP diphosphohydrolase: 103568232.
Hepatotoxins => R-S-Glutathione. Hepatotoxins + Glutathione <=> R-S-Glutathione (R11905, EC 2.5.1.18). Catalysed by glutathione S-transferase: 103569504, 103569505, 103571296, gfzf (103571561), 103576126, 103576127, 103576130, Mgstl (103576235), 103577336, 106693370.
SN-38 => SN38 glucuronide. SN-38 + UDP-glucuronate <=> SN38 glucuronide + UDP (R08259, EC 2.4.1.17). Catalysed by glucuronosyltransferase: 103569853, 103570435, 103572035, 103574187, 103575605, 103579667.
SN38 glucuronide => SN-38. SN38 glucuronide + H2O <=> SN-38 + D-Glucuronate (R08260, EC 3.2.1.31). Catalysed by beta-glucuronidase: 103570891.

The pathway described above: Drug metabolism - other enzymes - Microplitis demolitor
KEGG pathway mdl00983
Class: Metabolism > Xenobiotics biodegradation and metabolism
